Guanine degradation in Ruegeria pomeroyi DSS-3

Class: Purine metabolism. Proteins placed by automatic annotation (unreviewed entries).

Sub-pathway: xanthine from guanine
Step 1 of 1: guanine deaminase (EC 3.5.4.3). Genes: SPO2956 (Q5LP92)
  guanine + H2O + H(+) = xanthine + NH4(+) [RHEA:14665]
